EMBL GEMs Clostridium uliginosum DSM 12992: Nucleotide Salvage Pathway
Organism: Clostridium uliginosum DSM 12992
104 reactions and 61 genes.
The model file names no subsystems; reactions are grouped by the subsystem or pathway that their identifiers have in BiGG, VMH, KEGG or MetaCyc, so a group may be only a fragment of its pathway.

1. 2',3'-cyclic-nucleotide phosphodiesterase (UMP) (periplasm) (23PDE2pp), EC 3.1.4.16
   2',3'-Cyclic UMP + H2O → 3'-UMP + H+  (periplasm)
   Genes: WP_090094351.1

2. 3'-nucleotidase (UMP) (periplasm) (3NTD2pp), EC 3.1.3.6
   3'-UMP + H2O → Phosphate + Uridine  (periplasm)
   Genes: WP_090094351.1

3. 2',3'-cyclic-nucleotide phosphodiesterase (CMP) (periplasm) (23PDE4pp), EC 3.1.4.16
   2',3'-Cyclic CMP + H2O → 3'-cmp + H+  (periplasm)
   Genes: WP_090094351.1

4. 3'-nucleotidase (CMP) (periplasm) (3NTD4pp), EC 3.1.3.6
   3'-cmp + H2O → Cytidine + Phosphate  (periplasm)
   Genes: WP_090094351.1

5. 2',3'-cyclic-nucleotide phosphodiesterase (AMP) (periplasm) (23PDE7pp), EC 3.1.4.16
   2',3'-Cyclic AMP + H2O → 3'-AMP + H+  (periplasm)
   Genes: WP_090094351.1

6. 3'-nucleotidase (AMP) (periplasm) (3NTD7pp), EC 3.1.3.6
   3'-AMP + H2O → Adenosine + Phosphate  (periplasm)
   Genes: WP_090094351.1

7. 2',3'-cyclic-nucleotide phosphodiesterase (GMP) (periplasm) (23PDE9pp), EC 3.1.4.16
   2',3'-Cyclic GMP + H2O → 3'-GMP + H+  (periplasm)
   Genes: WP_090094351.1

8. 3'-nucleotidase (GMP) (periplasm) (3NTD9pp), EC 3.1.3.6
   3'-GMP + H2O → Guanosine + Phosphate  (periplasm)
   Genes: WP_090094351.1

9. Adenylate kinase (ADK1), EC 2.7.4.3
   AMP + ATP ⇌ 2 ADP  (cytosol)
   Genes: WP_090090833.1

10. Adenylate cyclase (ADNCYC), EC 4.6.1.1
   ATP → CAMP + Diphosphate  (cytosol)
   Genes: WP_090093164.1 or WP_090093622.1

11. 3',5'-cyclic-nucleotide phosphodiesterase (PDE1), EC 3.1.4.53
   CAMP + H2O → AMP + H+  (cytosol)
   Genes: WP_090089863.1

12. ATP amine hydrolysis (spontaneous) (ATPHs), EC 3.5.4.18
   ATP + H+ + H2O → ITP + Ammonium  (cytosol)
   Genes: none (spontaneous)

13. Nucleoside-triphosphatase (ITP) (NTP10), EC 3.6.1.5
   H2O + ITP → H+ + IDP + Phosphate  (cytosol)
   Genes: WP_090090223.1

14. Nucleoside triphosphate pyrophosphorylase (itp) (NTPP9), EC 3.6.1.8
   H2O + ITP → H+ + IMP + Diphosphate  (cytosol)
   Genes: WP_090088933.1 or WP_090089818.1

15. Cytosine deaminase (CSND), EC 3.5.4.1
   Cytosine + H+ + H2O → Ammonium + Uracil  (cytosol)
   Genes: WP_090092063.1

16. Dihydrouracil dehydrogenase (NAD) (DURADx), EC 1.3.1.1
   5,6-dihydrouracil + NAD+ ⇌ H+ + NADH + Uracil  (cytosol)
   Genes: WP_090093528.1 and WP_090093560.1

17. Deoxyuridine phosphorylase (DURIPP), EC 2.4.2.4
   Deoxyuridine + Phosphate ⇌ 2-Deoxy-D-ribose 1-phosphate + Uracil  (cytosol)
   Genes: WP_090088770.1 or WP_090091746.1

18. Purine-nucleoside phosphorylase (Deoxyadenosine) (PUNP2), EC 2.4.2.1
   Deoxyadenosine + Phosphate ⇌ 2-Deoxy-D-ribose 1-phosphate + Adenine  (cytosol)
   Genes: WP_090088770.1 or WP_090092836.1 or WP_090094146.1

19. Purine-nucleoside phosphorylase (Deoxyguanosine) (PUNP4), EC 2.4.2.4
   Deoxyguanosine + Phosphate ⇌ 2-Deoxy-D-ribose 1-phosphate + Guanine  (cytosol)
   Genes: WP_090088770.1 or WP_090092836.1 or WP_090094146.1

20. Purine-nucleoside phosphorylase (Deoxyinosine) (PUNP6), EC 2.4.2.4
   Deoxyinosine + Phosphate ⇌ 2-Deoxy-D-ribose 1-phosphate + Hypoxanthine  (cytosol)
   Genes: WP_090088770.1 or WP_090092836.1 or WP_090094146.1

21. Thymidine phosphorylase (TMDPP), EC 2.4.2.4
   Phosphate + Thymidine ⇌ 2-Deoxy-D-ribose 1-phosphate + Thymine  (cytosol)
   Genes: WP_090091746.1

22. Hypoxanthine dehydrogenase (HXAND), EC 1.17.1.4
   H2O + Hypoxanthine + NAD+ → H+ + NADH + Xanthine  (cytosol)
   Genes: WP_090093828.1 or (WP_090087487.1 and WP_090087497.1 and WP_090087500.1) or (WP_090093792.1 and WP_090093794.1 and WP_090093796.1)

23. Purine-nucleoside phosphorylase (Xanthosine) (PUNP7), EC 2.4.2.1
   Phosphate + Xanthosine ⇌ Alpha-D-Ribose 1-phosphate + Xanthine  (cytosol)
   Genes: WP_090088770.1 or WP_090092836.1 or WP_090094146.1

24. Purine-nucleoside phosphorylase (Adenosine) (PUNP1), EC 2.4.2.1
   Adenosine + Phosphate ⇌ Adenine + Alpha-D-Ribose 1-phosphate  (cytosol)
   Genes: WP_090088770.1 or WP_090092836.1 or WP_090094146.1

25. Adenine deaminase (ADD), EC 3.5.4.2
   Adenine + H+ + H2O → Hypoxanthine + Ammonium  (cytosol)
   Genes: WP_090089057.1

26. Hypoxanthine phosphoribosyltransferase (Hypoxanthine) (HXPRT), EC 2.4.2.8
   Hypoxanthine + 5-Phospho-alpha-D-ribose 1-diphosphate → IMP + Diphosphate  (cytosol)
   Genes: WP_090089800.1 or WP_090092335.1

27. Purine-nucleoside phosphorylase (Inosine) (PUNP5), EC 2.4.2.15
   Inosine + Phosphate ⇌ Hypoxanthine + Alpha-D-Ribose 1-phosphate  (cytosol)
   Genes: WP_090088770.1 or WP_090092836.1 or WP_090094146.1

28. Purine-nucleoside phosphorylase (Guanosine) (PUNP3), EC 2.4.2.15
   Guanosine + Phosphate ⇌ Guanine + Alpha-D-Ribose 1-phosphate  (cytosol)
   Genes: WP_090088770.1 or WP_090092836.1 or WP_090094146.1

29. Guanine deaminase (GUAD), EC 3.5.4.3
   Guanine + H+ + H2O → Ammonium + Xanthine  (cytosol)
   Genes: WP_090093852.1

30. Xanthine dehydrogenase (XAND), EC 1.17.1.4
   H2O + NAD+ + Xanthine → H+ + NADH + Urate  (cytosol)
   Genes: WP_090093828.1 or (WP_090087487.1 and WP_090087497.1 and WP_090087500.1) or (WP_090093792.1 and WP_090093794.1 and WP_090093796.1)

31. Xanthine phosphoribosyltransferase (XPPT), EC 2.4.2.8
   5-Phospho-alpha-D-ribose 1-diphosphate + Xanthine → Diphosphate + Xanthosine 5'-phosphate  (cytosol)
   Genes: WP_090087967.1 or WP_090089842.1

32. 5'-nucleotidase (XMP) (NTD10), EC 3.1.3.5
   H2O + Xanthosine 5'-phosphate → Phosphate + Xanthosine  (cytosol)
   Genes: WP_090094351.1

33. Xanthosine hydrolase (XTSNH), EC 3.2.2.1
   H2O + Xanthosine → D-Ribose + Xanthine  (cytosol)
   Genes: WP_090093445.1 or WP_090094264.1

34. Guanine phosphoribosyltransferase (GUAPRT), EC 2.4.2.8
   Guanine + 5-Phospho-alpha-D-ribose 1-diphosphate → GMP + Diphosphate  (cytosol)
   Genes: WP_090089800.1 or WP_090092335.1

35. Guanylate kinase (GMP:ATP) (GK1), EC 2.7.4.8
   ATP + GMP ⇌ ADP + GDP  (cytosol)
   Genes: WP_090090192.1

36. 5'-nucleotidase (GMP) (NTD9), EC 3.1.3.5
   GMP + H2O → Guanosine + Phosphate  (cytosol)
   Genes: WP_090094351.1

37. Pyrimidine-nucleoside phosphorylase (uracil) (PYNP2r), EC 2.4.2.3
   Phosphate + Uridine ⇌ Alpha-D-Ribose 1-phosphate + Uracil  (cytosol)
   Genes: WP_090091746.1 or WP_090092829.1

38. Uracil phosphoribosyltransferase (UPPRT), EC 2.4.2.9
   5-Phospho-alpha-D-ribose 1-diphosphate + Uracil → Diphosphate + UMP  (cytosol)
   Genes: WP_090088503.1 or WP_090091599.1

39. 5'-nucleotidase (UMP) (NTD2), EC 3.1.3.5
   H2O + UMP → Phosphate + Uridine  (cytosol)
   Genes: WP_090094351.1

40. Uridine kinase  ATPUridine (URIK1), EC 2.7.1.48
   ATP + Uridine → ADP + H+ + UMP  (cytosol)
   Genes: WP_090092666.1 or WP_090094124.1

41. UMP kinase (UMPK), EC 2.7.4.4
   ATP + UMP ⇌ ADP + UDP  (cytosol)
   Genes: WP_090090328.1

42. Uridine kinase (GTP:Uridine) (URIK2), EC 2.7.1.48
   GTP + Uridine → GDP + H+ + UMP  (cytosol)
   Genes: WP_090092666.1 or WP_090094124.1

43. Adenine phosphoribosyltransferase (ADPT), EC 2.4.2.8
   Adenine + 5-Phospho-alpha-D-ribose 1-diphosphate → AMP + Diphosphate  (cytosol)
   Genes: WP_090092423.1

44. Cytidylate kinase (CMP) (CYTK1), EC 2.7.4.25
   ATP + CMP ⇌ ADP + CDP  (cytosol)
   Genes: WP_090087625.1

45. Nucleoside-diphosphate kinase (ATP:CDP) (NDPK3), EC 2.7.4.6
   ATP + CDP ⇌ ADP + CTP  (cytosol)
   Genes: WP_090092307.1

46. Nucleoside-triphosphatase (CTP) (NTP5), EC 3.6.1.5
   CTP + H2O → CDP + H+ + Phosphate  (cytosol)
   Genes: WP_090090223.1

47. Pyruvate kinase(4) (PYK4), EC 2.7.1.40
   CDP + H+ + Phosphoenolpyruvate → CTP + Pyruvate  (cytosol)
   Genes: WP_090094268.1

48. Nucleoside triphosphate pyrophosphorylase (ctp) (NTPP4), EC 3.6.1.8
   CTP + H2O → CMP + H+ + Diphosphate  (cytosol)
   Genes: WP_090089122.1 or WP_090089818.1

49. Ribonucleoside triphosphate reductase  CTP (RNTR3), EC 1.17.4.2
   CTP + Reduced thioredoxin → DCTP + H2O + Oxidized thioredoxin  (cytosol)
   Genes: WP_090089871.1

50. Nucleoside-diphosphate kinase (ATP:dCDP) (NDPK7), EC 2.7.4.6
   ATP + DCDP ⇌ ADP + DCTP  (cytosol)
   Genes: WP_090092307.1

51. Nucleoside triphosphate pyrophosphorylase (dctp) (NTPP3), EC 3.6.1.65
   DCTP + H2O → DCMP + H+ + Diphosphate  (cytosol)
   Genes: WP_090089122.1 or WP_090089818.1

52. Cytidylate kinase (dCMP) (CYTK2), EC 2.7.4.25
   ATP + DCMP ⇌ ADP + DCDP  (cytosol)
   Genes: WP_090087625.1

53. 5'-nucleotidase (dCMP) (NTD3), EC 3.1.3.89
   DCMP + H2O → Deoxycytidine + Phosphate  (cytosol)
   Genes: WP_090094351.1

54. Deoxycytidine deaminase (DCYTD), EC 3.5.4.5
   Deoxycytidine + H+ + H2O → Deoxyuridine + Ammonium  (cytosol)
   Genes: WP_090091744.1

55. Deoxyuridine kinase (ATP:Deoxyuridine) (DURIK1), EC 2.7.1.21
   ATP + Deoxyuridine → ADP + DUMP + H+  (cytosol)
   Genes: WP_090088515.1

56. 5'-nucleotidase (dUMP) (NTD1), EC 3.1.3.89
   DUMP + H2O → Deoxyuridine + Phosphate  (cytosol)
   Genes: WP_090094351.1

57. Thymidylate synthase (TMDS), EC 2.1.1.45
   DUMP + 5,10-Methylenetetrahydrofolate → 7,8-Dihydrofolate + DTMP  (cytosol)
   Genes: WP_090092057.1

58. DTMP kinase (DTMPK), EC 2.7.4.9
   ATP + DTMP ⇌ ADP + DTDP  (cytosol)
   Genes: WP_090090725.1

59. Nucleoside-diphosphate kinase (ATP:dTDP) (NDPK4), EC 2.7.4.6
   ATP + DTDP ⇌ ADP + DTTP  (cytosol)
   Genes: WP_090092307.1

60. Nucleoside triphosphate pyrophosphorylase (dttp) (NTPP7), EC 3.6.1.19
   DTTP + H2O → DTMP + H+ + Diphosphate  (cytosol)
   Genes: WP_090089818.1

61. 5'-nucleotidase (dTMP) (NTD5), EC 3.1.3.89
   DTMP + H2O → Phosphate + Thymidine  (cytosol)
   Genes: WP_090094351.1

62. Thymidine kinase (ATP:thymidine) (TMDK1), EC 2.7.1.21
   ATP + Thymidine → ADP + DTMP + H+  (cytosol)
   Genes: WP_090088515.1

63. Uridylate kinase (dUMP) (URIDK2r), EC 2.7.4.9
   ATP + DUMP ⇌ ADP + DUDP  (cytosol)
   Genes: WP_090090328.1

64. Nucleoside-diphosphate kinase (ATP:dUDP) (NDPK6), EC 2.7.4.6
   ATP + DUDP ⇌ ADP + DUTP  (cytosol)
   Genes: WP_090092307.1

65. DUTP diphosphatase (DUTPDP), EC 3.6.1.23
   DUTP + H2O → DUMP + H+ + Diphosphate  (cytosol)
   Genes: WP_090093956.1

66. Ribonucleoside-diphosphate reductase (CDP) (RNDR3), EC 1.17.4.1
   CDP + Reduced thioredoxin → DCDP + H2O + Oxidized thioredoxin  (cytosol)
   Genes: WP_090089420.1

67. Diguanylate cyclase (DGUNC)
   2 GTP → 2 Diphosphate + Cyclic diguanosine monophosphate  (cytosol)
   Genes: WP_090088680.1 or WP_090088681.1 or WP_090089445.1 or WP_090091354.1 or WP_090092694.1 or WP_090093838.1 or WP_090093942.1 or WP_090093950.1 or WP_090094468.1

68. GTP amine hydrolysis (spontaneous) (GTPHs)
   GTP + H+ + H2O → Ammonium + XTP  (cytosol)
   Genes: none (spontaneous)

69. Nucleoside triphosphate pyrophosphorylase (xtp) (NTPP11), EC 3.6.1.66
   H2O + XTP → H+ + Diphosphate + Xanthosine 5'-phosphate  (cytosol)
   Genes: WP_090088933.1

70. Inosine hydrolase (INSH), EC 3.2.2.8
   H2O + Inosine → Hypoxanthine + D-Ribose  (cytosol)
   Genes: WP_090093445.1 or WP_090094264.1

71. Linear diguanylate phosphodiesterase (LDGUNPD)
   H2O + 5-Phosphoguanylyl(3->5)guanosine → 2 GMP + H+  (cytosol)

72. Nucleoside-diphosphate kinase (ATP:GDP) (NDPK1), EC 2.7.4.6
   ATP + GDP ⇌ ADP + GTP  (cytosol)
   Genes: WP_090092307.1

73. Nucleoside-diphosphate kinase (ATP:UDP) (NDPK2), EC 2.7.4.6
   ATP + UDP ⇌ ADP + UTP  (cytosol)
   Genes: WP_090092307.1

74. Nucleoside triphosphate pyrophosphorylase (utp) (NTPP8), EC 3.6.1.8
   H2O + UTP → H+ + Diphosphate + UMP  (cytosol)
   Genes: WP_090089818.1

75. Ribonucleoside triphosphate reductase  UTP (RNTR4), EC 1.17.4.2
   Reduced thioredoxin + UTP → DUTP + H2O + Oxidized thioredoxin  (cytosol)
   Genes: WP_090089871.1

76. Nicotinate-nucleotide adenylyltransferase (NNATr), EC 2.7.7.18
   ATP + H+ + Nicotinate D-ribonucleotide ⇌ Deamino-NAD+ + Diphosphate  (cytosol)
   Genes: WP_090088338.1

77. 5'-nucleotidase (CMP) (NTD4), EC 3.1.3.91
   CMP + H2O → Cytidine + Phosphate  (cytosol)
   Genes: WP_090094351.1

78. Cytidine deaminase (CYTD), EC 3.5.4.5
   Cytidine + H+ + H2O → Ammonium + Uridine  (cytosol)
   Genes: WP_090091744.1

79. ATP:cytidine 5'-phosphotransferase (CYTDK1), EC 2.7.1.48
   ATP + Cytidine → ADP + CMP + H+  (cytosol)
   Genes: WP_090094124.1

80. Cytidine kinase (GTP) (CYTDK2), EC 2.7.1.48
   Cytidine + GTP → CMP + GDP + H+  (cytosol)
   Genes: WP_090092666.1 or WP_090094124.1

81. 5'-nucleotidase (AMP) (NTD7), EC 3.1.3.5
   AMP + H2O → Adenosine + Phosphate  (cytosol)
   Genes: WP_090094351.1

82. Nucleoside-triphosphatase (GTP) (NTP3), EC 3.6.5.6
   GTP + H2O → GDP + H+ + Phosphate  (cytosol)
   Genes: WP_090090223.1

83. Nucleoside triphosphate pyrophosphorylase (gtp) (NTPP2), EC 3.6.1.8
   GTP + H2O → GMP + H+ + Diphosphate  (cytosol)
   Genes: WP_090089818.1

84. Nucleoside triphosphate pyrophosphorylase (atp) (NTPP6), EC 3.6.1.8
   ATP + H2O → AMP + H+ + Diphosphate  (cytosol)
   Genes: WP_090089818.1

85. Pyruvate kinase(2) (PYK2), EC 2.7.1.40
   H+ + Phosphoenolpyruvate + UDP → Pyruvate + UTP  (cytosol)
   Genes: WP_090094268.1

86. Pyruvate kinase(3) (PYK3), EC 2.7.1.40
   GDP + H+ + Phosphoenolpyruvate → GTP + Pyruvate  (cytosol)
   Genes: WP_090094268.1

87. Ribonucleoside-diphosphate reductase (ADP) (RNDR1), EC 1.17.4.1
   ADP + Reduced thioredoxin → DADP + H2O + Oxidized thioredoxin  (cytosol)
   Genes: WP_090089420.1

88. Deoxyadenylate kinase (DADK), EC 2.7.4.3
   ATP + DAMP ⇌ ADP + DADP  (cytosol)
   Genes: WP_090088060.1 or WP_090090833.1

89. Nucleoside-diphosphate kinase (ATP:dADP) (NDPK8), EC 2.7.4.6
   ATP + DADP ⇌ ADP + DATP  (cytosol)
   Genes: WP_090092307.1

90. DATP amine hydrolysis (spontaneous) (DATPHs)
   DATP + H+ + H2O → DITP + Ammonium  (cytosol)
   Genes: none (spontaneous)

91. Nucleoside triphosphate pyrophosphorylase (ditp) (NTPP10), EC 3.6.1.66
   DITP + H2O → DIMP + H+ + Diphosphate  (cytosol)
   Genes: WP_090088933.1 or WP_090089818.1

92. 5'-nucleotidase (dIMP) (NTD12)
   DIMP + H2O → Deoxyinosine + Phosphate  (cytosol)

93. Nucleoside triphosphate pyrophosphorylase (datp) (NTPP5), EC 3.6.1.19
   DATP + H2O → DAMP + H+ + Diphosphate  (cytosol)
   Genes: WP_090089818.1

94. 5'-nucleotidase (dAMP) (NTD6), EC 3.1.3.89
   DAMP + H2O → Deoxyadenosine + Phosphate  (cytosol)
   Genes: WP_090094351.1

95. Ribonucleoside-diphosphate reductase (GDP) (RNDR2), EC 1.17.4.1
   GDP + Reduced thioredoxin → DGDP + H2O + Oxidized thioredoxin  (cytosol)
   Genes: WP_090089420.1

96. Deoxyguanylate kinase (dGMP:ATP) (DGK1), EC 2.7.4.8
   ATP + DGMP ⇌ ADP + DGDP  (cytosol)
   Genes: WP_090090192.1

97. Nucleoside-diphosphate kinase (ATP:dGDP) (NDPK5), EC 2.7.4.6
   ATP + DGDP ⇌ ADP + DGTP  (cytosol)
   Genes: WP_090092307.1

98. Nucleoside triphosphate pyrophosphorylase (dgtp) (NTPP1), EC 3.6.1.19
   DGTP + H2O → DGMP + H+ + Diphosphate  (cytosol)
   Genes: WP_090089818.1

99. 5'-nucleotidase (dGMP) (NTD8), EC 3.1.3.89
   DGMP + H2O → Deoxyguanosine + Phosphate  (cytosol)
   Genes: WP_090094351.1

100. Nucleoside triphosphate tripolyhydrolase (NTPTP1), EC 3.1.5.1
   DGTP + H2O → Deoxyguanosine + Inorganic triphosphate  (cytosol)
   Genes: WP_090089664.1

101. Ribonucleoside-diphosphate reductase (GDP) (glutaredoxin) (RNDR2b)
   GDP + Glutaredoxin (reduced) → DGDP + Glutaredoxin (oxidized) + H2O  (cytosol)

102. Ribonucleoside-diphosphate reductase (UDP) (RNDR4), EC 1.17.4.1
   Reduced thioredoxin + UDP → DUDP + H2O + Oxidized thioredoxin  (cytosol)
   Genes: WP_090089420.1

103. Ribonucleoside triphosphate reductase  ATP (RNTR1), EC 1.17.4.2
   ATP + Reduced thioredoxin → DATP + H2O + Oxidized thioredoxin  (cytosol)
   Genes: WP_090089871.1

104. Ribonucleoside triphosphate reductase  GTP (RNTR2), EC 1.17.4.2
   GTP + Reduced thioredoxin → DGTP + H2O + Oxidized thioredoxin  (cytosol)
   Genes: WP_090089871.1